Organism: Rattus norvegicus (translated from human by orthology)

Regulation collected from pathway and interaction resources:
1. Fos (Protein c-Fos) induces transcription of [this gene product] [DoRothEA-A, HTRI, HTRIdb, TRRUST, DoRothEA confidence A; PMID 9651321]
2. Jun (Transcription factor Jun) induces transcription of [this gene product] [DoRothEA-A, HTRI, HTRIdb, TRRUST, DoRothEA confidence A; PMID 9651321]
3. Jund (Transcription factor JunD) induces transcription of [this gene product] [DoRothEA-A, HTRI, HTRIdb, TRRUST, DoRothEA confidence A; PMID 9651321]
4. Tfap2c induces transcription of [this gene product] [DoRothEA-A, ExTRI, GEREDB, HTRI, HTRIdb, NTNU.Curated, RegNetwork, TRED, TRRUST, DoRothEA confidence A; PMID 11095974]
5. Binding partners, no direction known: [this gene product] [HINT, HPRD; PMID 11532941, 20860624]; Ctsb [HINT, HPRD, Lit-BM-17, SPIKE; PMID 10353845, 14503883, 20860624, 33961781, 9585570, 16189514]; Ctsh [BioGRID, HINT, HPRD, SPIKE; PMID 12581647, 33961781, 16189514]; Ctsl [BioGRID, HINT, HPRD, SPIKE; PMID 12921779, 33961781, 9585570, 16189514]; Ptn [HPRD, SPIKE; PMID 16169070, 16713569]

Target: A0A8I6AKE1
Identifier: A0A8I6AKE1